Organism: Brassica rapa
Source: MapMan bin assignment (PLAZA 5.0)

SOS (Salt Overly Sensitive) signalling pathway (11):
BraA02t09020Z, BraA06t26427Z, BraA04t16769Z, BraA06t25168Z, BraA04t16954Z, BraA09t36299Z, BraA06t24252Z, BraA03t15212Z, BraA09t37969Z, BraA01t00502Z, BraA08t33732Z

Gibberellin-abscisic acid signalling pathways crosstalk (7):
BraA02t06421Z, BraA03t13557Z, BraA05t23117Z, BraA06t27304Z, BraA07t28470Z, BraA09t37952Z, BraA10t44249Z

MapMan bin: External stimuli response > salinity
Identifier: 26.6
Parent bin: External stimuli response
Child terms with annotated genes: External stimuli response > salinity > SOS (Salt Overly Sensitive) signalling pathway (11); External stimuli response > salinity > gibberellin-abscisic acid signalling pathways crosstalk (7)
